# Solute transport > carrier-mediated transport > CPA superfamily > CPA-1 family > proton:lithium/sodium cation antiporter (SOS1)

Organism: Anthoceros agrestis
Source: MapMan bin assignment (PLAZA 5.0)

Genes assigned to this bin (2):
- AagrBONN_evm.TU.Sc2ySwM_368.1085
- AagrBONN_evm.TU.Sc2ySwM_344.5331

Identifier: 24.2.8.1.2
Parent bin: Solute transport > carrier-mediated transport > CPA superfamily > CPA-1 family
